A KEGG organism pathway
Organism: Roseimicrobium sp. ORNL1 (Prokaryotes > Bacteria > Verrucomicrobiota > Roseimicrobium)
Projected from a reference pathway through KEGG orthologs, so not all of it need apply to this organism.

Genes
trpE (G5S37_25795): anthranilate synthase component I [K01657; EC 4.1.3.27]
G5S37_04805: glycosyltransferase family 1 protein [K18101; EC 2.4.1.-]
G5S37_25660: 3-deoxy-7-phosphoheptulonate synthase [K01626; EC 2.5.1.54]
G5S37_02870: 3-deoxy-7-phosphoheptulonate synthase [K01626; EC 2.5.1.54]
G5S37_03685: response regulator [K07667]
G5S37_14050: 3-hydroxy-5-phosphonooxypentane-2,4-dione thiolase [K08321; EC 2.3.1.245]
G5S37_13740: antibiotic biosynthesis monooxygenase [K11530; EC 5.3.1.32]
G5S37_22950: ABC transporter substrate-binding protein [K01999]
G5S37_19310: ABC transporter substrate-binding protein [K01999]
G5S37_19315: branched-chain amino acid ABC transporter permease [K01997]
G5S37_19320: branched-chain amino acid ABC transporter permease [K01998]
G5S37_19325: ABC transporter ATP-binding protein [K01995]
G5S37_19335: ABC transporter ATP-binding protein [K01996]
G5S37_12455: hypothetical protein [K20276]
G5S37_22130: acyl--CoA ligase [K01897; EC 6.2.1.3]
G5S37_06245: cyclic nucleotide-binding domain-containing protein [K10914]
G5S37_16775: cyclic nucleotide-binding domain-containing protein [K10914]
G5S37_11450: Crp/Fnr family transcriptional regulator [K10914]
G5S37_20770: cyclic nucleotide-binding domain-containing protein [K10914]
ribD (G5S37_28065): bifunctional diaminohydroxyphosphoribosylaminopyrimidine deaminase/5-amino-6-(5-phosphoribosylamino)uracil reductase RibD [K11752; EC 3.5.4.26, 1.1.1.193]
G5S37_26245: efflux transporter outer membrane subunit [K18139]
G5S37_12550: efflux transporter outer membrane subunit [K18139]
G5S37_02585: peptide ABC transporter substrate-binding protein [K15580]
G5S37_29795: peptide ABC transporter substrate-binding protein [K15580]
G5S37_02580: ABC transporter permease [K15581]
G5S37_03625: ABC transporter permease [K15581]
G5S37_02575: ABC transporter permease [K15582]
G5S37_03630: ABC transporter permease [K15582]
G5S37_01025: ABC transporter ATP-binding protein [K02031]
G5S37_02605: ABC transporter ATP-binding protein [K02031]
G5S37_20175: ABC transporter ATP-binding protein [K02032]
G5S37_02610: ABC transporter ATP-binding protein [K02032]
yidC (G5S37_22625): membrane protein insertase YidC [K03217]
secD (G5S37_27060): protein translocase subunit SecD [K12257]
G5S37_02495: preprotein translocase subunit SecE [K03073]
secY (G5S37_06540): preprotein translocase subunit SecY [K03076]
yajC (G5S37_27055): preprotein translocase subunit YajC [K03210]
secA (G5S37_16220): preprotein translocase subunit SecA [K03070; EC 7.4.2.8]
G5S37_24435: prepilin peptidase [K03070; EC 7.4.2.8]
G5S37_20670: preprotein translocase subunit SecA [K03070; EC 7.4.2.8]
ftsY (G5S37_14455): signal recognition particle-docking protein FtsY [K03110]
ffh (G5S37_14155): signal recognition particle protein [K03106; EC 3.6.5.4]
G5S37_11735: phospholipase C, phosphocholine-specific [K01114; EC 3.1.4.3]

This pathway is Quorum sensing - Roseimicrobium sp. ORNL1.
KEGG pathway roo02024
Class: Cellular Processes > Cellular community - prokaryotes

Quorum sensing (QS) is a regulatory system that allows bacteria to share information about cell density and adjust gene expression accordingly. All QS bacteria produce and release chemical signal molecules called autoinducers (AIs) that increase in concentration as a function of cell density. The most commonly studied AIs belong to one of the following three categories: acylated homoserine lactones, also referred to as AI-1, used by Gram-negative bacteria; peptide signals, used by Gram-positive bacteria; and AI-2, used by both Gram-negative and Gram-positive bacteria. QS can be divided into at least 4 steps: production of AIs by the bacterial cell; release of AIs, either actively or passively, into the surrounding environment; recognition of AIs by specific receptors; and leading to changes in gene regulation once they exceed a threshold concentration. The processes controlled by QS include virulence, competence, conjugation, antibiotic production, motility, sporulation, and biofilm formation.
